Folate biosynthesis in Amygdalobacter indicium CHIC02 1186E3-8

Genome GCF_029101565.1 (Clostridia); 1 of 9 orthologous groups present.

- FolA, Dihydrofolate reductase (COG0262; EC 1.5.1.3): PYS61_RS00225 (WP_315571749.1, 173 aa)
Not found in this genome: FolE (COG0302), FolE2 (COG1469), NIF3 (COG0327), PhoA (COG1785), FolB (COG1539), FolK (COG0801), FolP (COG0294), FolC (COG0285)
